# O-Antigen nucleotide sugar biosynthesis - Chromobacterium subtsugae
KEGG pathway csut00541
Organism: Chromobacterium subtsugae (Prokaryotes > Bacteria > Betaproteobacteria > Chromobacterium)
Derived from the reference map by orthology, which does not show that the pathway is active here.
Only part of this genome's gene assignments is listed here.
Class: Metabolism > Glycan biosynthesis and metabolism

[ADP-LDmanHep biosynthesis, sedoheptulose-7P => ADP-LDmanHep (module M00064, complete in this genome)]
Step 1: Sedoheptulose 7-phosphate <=> D-glycero-beta-D-manno-Heptose 7-phosphate (R05645, EC 5.3.1.28). Catalysed by D-sedoheptulose 7-phosphate isomerase: gmhA (U6115_01785).
Step 2: D-glycero-beta-D-manno-Heptose 7-phosphate => D-glycero-beta-D-manno-Heptose 1,7-bisphosphate. Reaction R05646.
Step 3: D-glycero-beta-D-manno-Heptose 1,7-bisphosphate => D-glycero-beta-D-manno-Heptose 1-phosphate. D-glycero-beta-D-manno-Heptose 1,7-bisphosphate + H2O <=> D-glycero-beta-D-manno-Heptose 1-phosphate + Orthophosphate (R05647, EC 3.1.3.82). Catalysed by D-glycero-D-manno-heptose 1,7-bisphosphate phosphatase: gmhB (U6115_16570).
Step 4: D-glycero-beta-D-manno-Heptose 1-phosphate => ADP-D-glycero-beta-D-manno-heptose. ATP + D-glycero-beta-D-manno-Heptose 1-phosphate <=> Diphosphate + ADP-D-glycero-beta-D-manno-heptose (R05644, EC 2.7.7.70). Catalysed by D-glycero-beta-D-manno-heptose 1-phosphate adenylyltransferase: rfaE2 (U6115_02330).
Step 5: ADP-D-glycero-beta-D-manno-heptose <=> ADP-L-glycero-beta-D-manno-heptose (R05176, EC 5.1.3.20). Catalysed by ADP-L-glycero-D-manno-heptose 6-epimerase: rfaD (U6115_09230).

[CMP-KDO biosynthesis, ribulose-5P => CMP-KDO (module M00063, complete in this genome)]
Step 1: D-Ribulose 5-phosphate <=> D-Arabinose 5-phosphate. Reaction R01530.
Step 2: D-Arabinose 5-phosphate => 3-Deoxy-D-manno-octulosonate 8-phosphate. 3-Deoxy-D-manno-octulosonate 8-phosphate + Orthophosphate <=> Phosphoenolpyruvate + D-Arabinose 5-phosphate + H2O (R03254, EC 2.5.1.55). Catalysed by 2-dehydro-3-deoxyphosphooctonate aldolase (KDO 8-P synthase): kdsA (U6115_07155), kdsA (U6115_13955).
Step 3: 3-Deoxy-D-manno-octulosonate 8-phosphate => 3-Deoxy-D-manno-octulosonate. Reaction R03350.
Step 4: 3-Deoxy-D-manno-octulosonate => CMP-3-deoxy-D-manno-octulosonate. CTP + 3-Deoxy-D-manno-octulosonate <=> Diphosphate + CMP-3-deoxy-D-manno-octulosonate (R03351, EC 2.7.7.38). Catalysed by 3-deoxy-manno-octulosonate cytidylyltransferase (CMP-KDO synthetase): kdsB (U6115_07720).

[dTDP-L-Rha biosynthesis, Glc-1P => dTDP-L-Rha (module M00793, complete in this genome)]
Step 1: D-Glucose 1-phosphate => dTDP-glucose. Reaction R02328.
Step 2: dTDP-glucose => dTDP-4-oxo-6-deoxy-D-glucose. dTDP-glucose <=> dTDP-4-oxo-6-deoxy-D-glucose + H2O (R06513, EC 4.2.1.46). Catalysed by dTDP-glucose 4,6-dehydratase: rfbB (U6115_10320).
Step 3: dTDP-4-oxo-6-deoxy-D-glucose => dTDP-4-dehydro-beta-L-rhamnose. Reaction R06514.
Step 4: dTDP-4-dehydro-beta-L-rhamnose => dTDP-L-rhamnose. dTDP-L-rhamnose + NADP+ <=> dTDP-4-dehydro-beta-L-rhamnose + NADPH + H+ (R02777, EC 1.1.1.133). Catalysed by dTDP-4-dehydrorhamnose reductase: rfbD (U6115_10325).

[CDP-Abe biosynthesis, Glc-1P => CDP-Abe (module M01030, partly present)]
Step 1: D-Glucose 1-phosphate <=> CDP-glucose. CTP + D-Glucose 1-phosphate <=> Diphosphate + CDP-glucose (R00956, EC 2.7.7.33). Catalysed by glucose-1-phosphate cytidylyltransferase: rfbF (U6115_04850), rfbF (U6115_20640).
Step 2: CDP-glucose => CDP-4-dehydro-6-deoxy-D-glucose. CDP-glucose <=> CDP-4-dehydro-6-deoxy-D-glucose + H2O (R02426, EC 4.2.1.45). Catalysed by CDP-glucose 4,6-dehydratase: rfbG (U6115_04855), rfbG (U6115_20645).
Step 3: CDP-4-dehydro-6-deoxy-D-glucose => CDP-4-dehydro-3,6-dideoxy-D-glucose. CDP-4-dehydro-3,6-dideoxy-D-glucose + NAD+ + H2O <=> CDP-4-dehydro-6-deoxy-D-glucose + NADH + H+ (R03391, EC 1.17.1.1). Catalysed by CDP-4-dehydro-6-deoxyglucose reductase, E1: rfbH (U6115_04860), rfbH (U6115_20650). Alternatively: CDP-4-dehydro-3,6-dideoxy-D-glucose + NADP+ + H2O <=> CDP-4-dehydro-6-deoxy-D-glucose + NADPH + H+ (R03392, EC 1.17.1.1). Catalysed by CDP-4-dehydro-6-deoxyglucose reductase, E1: rfbH.
Step 4: CDP-4-dehydro-3,6-dideoxy-D-glucose => CDP-abequose. Reaction R08711.

[GDP-DDmanHep biosynthesis, sedoheptulose-7P => GDP-DDmanHep (module M01028, partly present)]
Step 1: Sedoheptulose 7-phosphate <=> D-glycero-alpha-D-manno-Heptose 7-phosphate (R09769, EC 5.3.1.28). Catalysed by D-sedoheptulose 7-phosphate isomerase: gmhA.
Step 2: D-glycero-alpha-D-manno-Heptose 7-phosphate => D-glycero-alpha-D-manno-Heptose 1,7-bisphosphate. Reaction R09770.
Step 3: D-glycero-alpha-D-manno-Heptose 1,7-bisphosphate => D-glycero-alpha-D-manno-Heptose 1-phosphate. D-glycero-alpha-D-manno-Heptose 1,7-bisphosphate + H2O <=> D-glycero-alpha-D-manno-Heptose 1-phosphate + Orthophosphate (R09771, EC 3.1.3.83). Catalysed by D-glycero-D-manno-heptose 1,7-bisphosphate phosphatase: gmhB.
Step 4: D-glycero-alpha-D-manno-Heptose 1-phosphate => GDP-D-glycero-alpha-D-manno-heptose. Reaction R09772.

[Further reactions]
- UDP-2-acetamido-2-deoxy-alpha-D-ribo-hex-3-uluronate => UDP-2-acetamido-3-amino-2,3-dideoxy-alpha-D-glucuronate. UDP-2-acetamido-2-deoxy-alpha-D-ribo-hex-3-uluronate + L-Glutamate <=> UDP-2-acetamido-3-amino-2,3-dideoxy-alpha-D-glucuronate + 2-Oxoglutarate (R10141, EC 2.6.1.98). Catalysed by UDP-2-acetamido-2-deoxy-ribo-hexuluronate aminotransferase: U6115_21250.
- D-Glucose 1-phosphate <=> UDP-glucose. UTP + D-Glucose 1-phosphate <=> Diphosphate + UDP-glucose (R00289, EC 2.7.7.9). Catalysed by UTP--glucose-1-phosphate uridylyltransferase: galU (U6115_04805).
- N-Acetyl-alpha-D-glucosamine 1-phosphate => UDP-N-acetyl-alpha-D-glucosamine. UTP + N-Acetyl-alpha-D-glucosamine 1-phosphate <=> Diphosphate + UDP-N-acetyl-alpha-D-glucosamine (R00416, EC 2.7.7.23). Catalysed by bifunctional UDP-N-acetylglucosamine pyrophosphorylase / glucosamine-1-phosphate N-acetyltransferase: glmU (U6115_03270).

[Modules complete in this genome]
- CMP-KDO biosynthesis, ribulose-5P => CMP-KDO (M00063)
- ADP-LDmanHep biosynthesis, sedoheptulose-7P => ADP-LDmanHep (M00064)
- dTDP-L-Rha biosynthesis, Glc-1P => dTDP-L-Rha (M00793)
